(S)-3-hydroxy-3-methylglutaryl-CoA degradation in Aspergillus uvarum CBS 121591

Class: Metabolic intermediate metabolism. Proteins placed by automatic annotation (unreviewed entries).

Sub-pathway: acetoacetate from (S)-3-hydroxy-3-methylglutaryl-CoA
Step 1 of 1: hydroxymethylglutaryl-CoA lyase (EC 4.1.3.4). Genes: BO82DRAFT_358132 (A0A319BY27)
  (3S)-3-hydroxy-3-methylglutaryl-CoA = acetoacetate + acetyl-CoA [RHEA:24404]

Not placed at a step:
Other members. Genes: BO82DRAFT_377603 (A0A319C2F5)
